A KEGG organism pathway
Organism: Chionomys nivalis (European snow vole) (Eukaryotes > Animals > Mammals > Rodents)
Projected from a reference pathway through KEGG orthologs, so not all of it need apply to this organism.
Only part of this genome's gene assignments is listed here.

[Interactions and regulation (reference wiring, genes placed by orthology)]
  Estradiol-17beta binds the complex of Ncoa1/Ncoa3 + Fos/Jun/Sp1 + Esr1/Esr2.
  Esr1/Esr2 induces expression of Ccnd1 and Myc.
  Estradiol-17beta binds Esr1/Esr2.
  Progesterone binds Pgr.
  Estradiol-17beta binds the complex of Ncoa1/Ncoa3 + Esr1/Esr2.
  Progesterone binds the complex of Pgr + Ncoa1/Ncoa3.
  Fgf1 group (Fgf1, Fgf20, Fgf16, Fgf5, Fgf22, Fgf18, Fgf8, Fgf4, Fgf3, Fgf7, Fgf17, Fgf9, Fgf6, Fgf10, Fgf23) activates Fgfr1.
  Fgfr1 activates Shc1 group (Shc1, Shc2, Shc3, Shc4) and Pik3ca group (Pik3ca, Pik3cb, Pik3cd, Pik3r2, Pik3r3, Pik3r1).
  Shc1 group activates Grb2.
  Grb2 activates Sos2/Sos1.
  Sos2/Sos1 activates Hras/Kras/Nras.
  Hras/Kras/Nras activates Araf/Braf/Raf1.
  Araf/Braf/Raf1 activates Map2k1 by phosphorylation.
  Map2k1 activates Mapk1/Mapk3 by phosphorylation.
  Pik3ca group activates Phosphatidylinositol-3,4,5-trisphosphate.
  Phosphatidylinositol-3,4,5-trisphosphate activates Akt2/Akt3/Akt1.
  Akt2/Akt3/Akt1 indirectly activates Mtor.
  Mtor activates Rps6kb1/Rps6kb2.
  Erbb2 activates Shc1 group and Pik3ca group.
  Pgr induces expression of Wnt1/Wnt4 and Tnfsf11.
  Igf1 activates Igf1r.
  Igf1r activates Shc1 group and Pik3ca group.
  Egf activates Egfr.
  Egfr activates Shc1 group and Pik3ca group.
  Tp53 has lost its interaction with Cdkn1a, Gadd45a group (Gadd45a, Gadd45g, 130875969 [GADD45], 130875973 [GADD45]), Bax, Bak1, Ddb2 and Polk.
  The complex of Cdk4/Cdk6 + Ccnd1 phosphorylates Rb1.
  Rb1 dissociates from E2f1/E2f2/E2f3.
  Jag1/Jag2 activates Notch1 group (Notch1, Notch2, Notch3, Notch4).
  Notch1 group induces expression of Erbb2, Hes1/Hes5, Hey2/Heyl/Hey1 and Flt4.
  Hes1/Hes5 induces expression of Ccnd1, Cdkn1a, Myc, Nfkb2 and Erbb2.
  Hey2/Heyl/Hey1 induces expression of Ccnd1, Cdkn1a, Myc, Nfkb2 and Erbb2.
  Kit activates Shc1 group and Pik3ca group.
  Dll1/Dll3/Dll4 activates Notch1 group.
  Wnt2 group (Wnt2, Wnt2b, Wnt4, Wnt5a, Wnt5b, Wnt6, Wnt7b, Wnt7a, Wnt10a, Wnt10b, Wnt11, Wnt16, Wnt1) activates the complex of Lrp6/Lrp5 + Fzd1 group (Fzd1, Fzd7, Fzd2, Fzd3, Fzd4, Fzd8, Fzd5, Fzd6, Fzd9, Fzd10).
  Fzd1 group activates Dvl3/Dvl2/Dvl1.
  Dvl3/Dvl2/Dvl1 inhibits Gsk3b.
  Gsk3b inhibits Ctnnb1 by phosphorylation.
  Gsk3b binds Axin1/Axin2.
  Axin1/Axin2 binds Apc2/Apc.
  Ctnnb1 binds Csnk1a1.
  Ctnnb1 activates Tcf7/Tcf7l2/Lef1.
  Tcf7/Tcf7l2/Lef1 induces expression of Myc and Ccnd1.
  Frat2 binds Dvl3/Dvl2/Dvl1.

[Genes]
  Wnt2 (130877560): wingless-type MMTV integration site family, member 2 [K00182]
  Wnt2b (130889419): wingless-type MMTV integration site family, member 2 [K00182]
  Wnt4 (130884444): wingless-type MMTV integration site family, member 4 [K00408]
  Wnt5a (130874800): wingless-type MMTV integration site family, member 5 [K00444]
  Wnt5b (130881966): wingless-type MMTV integration site family, member 5 [K00444]
  Wnt6 (130865020): wingless-type MMTV integration site family, member 6 [K00445]
  Wnt7b (130888678): wingless-type MMTV integration site family, member 7 [K00572]
  Wnt7a (130889282): wingless-type MMTV integration site family, member 7 [K00572]
  Pik3ca (130865845): phosphatidylinositol-4,5-bisphosphate 3-kinase catalytic subunit alpha/beta/delta [K00922; EC 2.7.1.153]
  Pik3cb (130873443): phosphatidylinositol-4,5-bisphosphate 3-kinase catalytic subunit alpha/beta/delta [K00922; EC 2.7.1.153]
  Pik3cd (130883854): phosphatidylinositol-4,5-bisphosphate 3-kinase catalytic subunit alpha/beta/delta [K00922; EC 2.7.1.153]
  Wnt10a (130870135): wingless-type MMTV integration site family, member 10 [K01357]
  Wnt10b (130888752): wingless-type MMTV integration site family, member 10 [K01357]
  Wnt11 (130865277): wingless-type MMTV integration site family, member 11 [K01384]
  Wnt16 (130886259): wingless-type MMTV integration site family, member 16 [K01558]
  Apc2 (130875662): adenomatosis polyposis coli protein [K02085]
  Apc (130886816): adenomatosis polyposis coli protein [K02085]
  Cdk4 (130866236): cyclin-dependent kinase 4 [K02089; EC 2.7.11.22]
  Cdk6 (130875576): cyclin-dependent kinase 6 [K02091; EC 2.7.11.22]
  Ctnnb1 (130873966): catenin beta 1 [K02105]
  Axin1 (130878159): axin 1 [K02157]
  Bax (130868963): apoptosis regulator BAX [K02159]
  Fzd2 (130878725): frizzled 2 [K02235]
  Fzd3 (130884651): frizzled 3 [K02329]
  Dvl3 (130871484): segment polarity protein dishevelled [K02353]
  Dvl2 (130876988): segment polarity protein dishevelled [K02353]
  Dvl1 (130883348): segment polarity protein dishevelled [K02353]
  Fzd4 (130865300): frizzled 4 [K02354]
  Fzd8 (130863771): frizzled 5/8 [K02375]
  Fzd5 (130870092): frizzled 5/8 [K02375]
  Fzd6 (130889110): frizzled 6 [K02376]
  Fzd1 (130867061): frizzled 1/7 [K02432]
  Fzd7 (130867076): frizzled 1/7 [K02432]
  Notch1 (130864490): Notch 1 [K02599]
  Tcf7 (130877513): transcription factor 7 [K02620]
  Pik3r2 (130862594): phosphoinositide-3-kinase regulatory subunit alpha/beta/delta [K02649]
  Pik3r3 (130883455): phosphoinositide-3-kinase regulatory subunit alpha/beta/delta [K02649]
  Pik3r1 (130887180): phosphoinositide-3-kinase regulatory subunit alpha/beta/delta [K02649]
  Hras (130879458): GTPase HRas [K02833]
  Fzd9 (130871554): frizzled 9/10 [K02842]
  Fzd10 (130871682): frizzled 9/10 [K02842]
  Lrp6 (130870161): low density lipoprotein receptor-related protein 5/6 [K03068]
  Lrp5 (130879779): low density lipoprotein receptor-related protein 5/6 [K03068]
  Gsk3b (130871057): glycogen synthase kinase 3 beta [K03083; EC 2.7.11.26]
  Frat2 (130879625): frequently rearranged in advanced T-cell lymphomas 2 [K03096]
  Sos2 (130882494): son of sevenless [K03099]
  Sos1 (130889027): son of sevenless [K03099]
  Wnt1 (130889117): wingless-type MMTV integration site family, member 1 [K03209]
  Polk (130887596): DNA polymerase kappa [K03511; EC 2.7.7.7]
  Egf (130889359): epidermal growth factor [K04357]
  Fgf20 (130863005): fibroblast growth factor [K04358]
  Fgf16 (130868064): fibroblast growth factor [K04358]
  Fgf5 (130876058): fibroblast growth factor [K04358]
  Fgf22 (130876225): fibroblast growth factor [K04358]
  Fgf18 (130877869): fibroblast growth factor [K04358]
  Fgf8 (130880149): fibroblast growth factor [K04358]
  Fgf4 (130880733): fibroblast growth factor [K04358]
  Fgf3 (130880793): fibroblast growth factor [K04358]
  Fgf7 (130881176): fibroblast growth factor [K04358]
  Fgf17 (130884835): fibroblast growth factor [K04358]
  Fgf9 (130885127): fibroblast growth factor [K04358]
  Fgf6 (130887433): fibroblast growth factor [K04358]
  Fgf10 (130887577): fibroblast growth factor [K04358]
  Egfr (130875410): epidermal growth factor receptor [K04361; EC 2.7.10.1]
  Fgfr1 (130862598): fibroblast growth factor receptor 1 [K04362; EC 2.7.10.1]
  Grb2 (130878630): growth factor receptor-bound protein 2 [K04364]
  Braf (130870539): B-Raf proto-oncogene serine/threonine-protein kinase [K04365; EC 2.7.11.1]
  Raf1 (130886275): RAF proto-oncogene serine/threonine-protein kinase [K04366; EC 2.7.11.1]
  Map2k1 (130872680): mitogen-activated protein kinase kinase 1 [K04368; EC 2.7.12.2]
  Mapk1 (130870805): mitogen-activated protein kinase 1/3 [K04371; EC 2.7.11.24]
  Mapk3 (130879475): mitogen-activated protein kinase 1/3 [K04371; EC 2.7.11.24]
  Myc (130888735): Myc proto-oncogene protein [K04377]
  Fos (130883146): proto-oncogene protein c-fos [K04379]
  Axin2 (130877142): axin 2 [K04385]
  130875969: growth arrest and DNA-damage-inducible protein [K04402]
  130875973: growth arrest and DNA-damage-inducible protein [K04402]
  Gadd45a (130878109): growth arrest and DNA-damage-inducible protein [K04402]
  Gadd45g (130885943): growth arrest and DNA-damage-inducible protein [K04402]
  Jun (130884233): transcription factor AP-1 [K04448]
  Tp53 (130878343): tumor protein p53 [K04451]
  Akt2 (130862153): RAC serine/threonine-protein kinase [K04456; EC 2.7.11.1]
  Akt3 (130874822): RAC serine/threonine-protein kinase [K04456; EC 2.7.11.1]
  Akt1 (130882484): RAC serine/threonine-protein kinase [K04456; EC 2.7.11.1]
  Nfkb2 (130879493): nuclear factor of kappa light polypeptide gene enhancer in B-cells 2 [K04469]
  Tcf7l2 (130879157): transcription factor 7-like 2 [K04491]
  Lef1 (130889496): lymphoid enhancer-binding factor 1 [K04492]
  Ccnd1 (130880652): G1/S-specific cyclin-D1 [K04503]
  Sp1 (130888676): transcription factor Sp1 [K04684]
  Rps6kb1 (130878450): ribosomal protein S6 kinase beta [K04688; EC 2.7.11.1]
  Rps6kb2 (130879435): ribosomal protein S6 kinase beta [K04688; EC 2.7.11.1]
  Erbb2 (130877361): receptor tyrosine-protein kinase erbB-2 [K05083; EC 2.7.10.1]
  Igf1r (130865066): insulin-like growth factor 1 receptor [K05087; EC 2.7.10.1]
  Kit (130875920): proto-oncogene tyrosine-protein kinase Kit [K05091; EC 2.7.10.1]
  Flt4 (130878267): FMS-like tyrosine kinase 4 [K05097; EC 2.7.10.1]
  Igf1 (130866422): insulin-like growth factor 1 [K05459]
  Tnfsf11 (130885304): tumor necrosis factor ligand superfamily member 11 [K05473]
  Dll1 (130869422): delta [K06051]
  Dll3 (130870251): delta [K06051]
  Dll4 (130881285): delta [K06051]
  Jag1 (130881664): jagged-1 [K06052]
  Hes1 (130871521): hairy and enhancer of split 1 [K06054]
  Hes5 (130884079): hairy and enhancer of split 5 [K06055]
  Shc1 (130889391): SHC-transforming protein 1 [K06279]
  Rb1 (130884647): retinoblastoma-associated protein [K06618]
  E2f3 (130886126): transcription factor E2F3 [K06620]
  Cdkn1a (130861908): cyclin-dependent kinase inhibitor 1A [K06625]
  Mtor (130883329): serine/threonine-protein kinase mTOR [K07203; EC 2.7.11.1]
  Kras (130872316): GTPase KRas [K07827]
  Nras (130889791): GTPase NRas [K07828]
  Esr1 (130870239): estrogen receptor alpha [K08550]
  Esr2 (130882527): estrogen receptor beta [K08551]
  Pgr (130873231): progesterone receptor [K08556]
  Brca2 (130871961): breast cancer 2 susceptibility protein [K08775]
  Araf (130867974): A-Raf proto-oncogene serine/threonine-protein kinase [K08845; EC 2.7.11.1]
  Csnk1a1 (130886454): casein kinase 1, alpha [K08957; EC 2.7.11.1]
  Hey2 (130869534): hairy and enhancer of split related with YRPW motif [K09091]
  Heyl (130883662): hairy and enhancer of split related with YRPW motif [K09091]
  Hey1 (130887870): hairy and enhancer of split related with YRPW motif [K09091]
  Ncoa1 (130866985): nuclear receptor coactivator 1 [K09101; EC 2.3.1.48]
  E2f2 (130883296): transcription factor E2F2 [K09389]
  Ddb2 (130881215): DNA damage-binding protein 2 [K10140]
  Ncoa3 (130881144): nuclear receptor coactivator 3 [K11256; EC 2.3.1.48]
  Bak1 (130862445): Bcl-2 homologous antagonist/killer [K14021]
  Shc2 (130875808): SHC-transforming protein 2 [K17447]
  Shc3 (130886139): SHC-transforming protein 3 [K17448]
  Shc4 (130881688): SHC-transforming protein 4 [K17449]
  E2f1 (130881476): transcription factor E2F1 [K17454]
  Fgf1 (130886703): fibroblast growth factor 1 [K18496]
  Notch2 (130889390): Notch 2 [K20994]
  Notch3 (130874220): Notch 3 [K20995]
  Notch4 (130862204): Notch 4 [K20996]
  Jag2 (130882387): jagged-2 [K21635]
  Fgf23 (130869373): fibroblast growth factor 23 [K22428]

Name of this pathway: Breast cancer - Chionomys nivalis (European snow vole)
KEGG pathway cnl05224
Class: Human Diseases > Cancer: specific types
